# Protein translocation > nucleus > nucleocytoplasmic transport > nuclear pore complex (NPC) > outer ring > scaffold nucleoporin (NUP43)

Organism: Chenopodium quinoa
Source: MapMan bin assignment (PLAZA 5.0)

Genes assigned to this bin (2):
- AUR62028377
- AUR62025374

Identifier: 23.5.1.1.1.6
Parent bin: Protein translocation > nucleus > nucleocytoplasmic transport > nuclear pore complex (NPC) > outer ring
